# Vesicle trafficking > post-Golgi trafficking > clathrin coated vesicle (CCV) machinery > AP-2 cargo adaptor complex > medium subunit mu (AP2M)

Organism: Olea europaea
Source: MapMan bin assignment (PLAZA 5.0)

Genes assigned to this bin (1):
- Oeu006984.1

Identifier: 22.3.1.3.3
Parent bin: Vesicle trafficking > post-Golgi trafficking > clathrin coated vesicle (CCV) machinery > AP-2 cargo adaptor complex
